Escherichia coli ETEC-2265
==========================

Carbohydrate-active enzymes of this genome, by CAZy family (locus or protein name [GenBank protein]).
Taxonomy ID: 562
Lineage: cellular organisms; Bacteria; Pseudomonadati; Pseudomonadota; Gammaproteobacteria; Enterobacterales; Enterobacteriaceae; Escherichia
Glycoside Hydrolases (GH) in 50 proteins; GlycosylTransferases (GT) in 39 proteins; Carbohydrate Esterases (CE) in 6 proteins; Carbohydrate-Binding Modules (CBM) in 8 proteins

GH1
  CJU64_15975 [ATB11585.1]
  CJU64_22200 [ATB10694.1]
  CJU64_17130 [ATB09771.1]
  CJU64_09010 [ATB08309.1]
GH2
  CJU64_09690 [ATB08424.1]
  CJU64_18405 [ATB10008.1]
  CJU64_01880 (LacZ) [ATB07039.1]
GH3
  CJU64_06245 [ATB07828.1]
  CJU64_12955 [ATB09010.1]
GH4
  CJU64_24605 [ATB11119.1]
  CJU64_10330 [ATB08541.1]
GH8
  CJU64_21025 [ATB10482.1]
GH13
  CJU64_25700 (TreC) [ATB11318.1]
  CJU64_21280 [ATB10527.1]
  CJU64_11375 [ATB08733.1]
  CJU64_07945 [ATB08117.1]
GH23
  CJU64_06950 [ATB07948.1]
  CJU64_17545 [ATB09847.1]
  CJU64_26415 [ATB11450.1]
  CJU64_15075 [ATB09399.1]
GH23+CBM50+CBM50
  CJU64_01110 [ATB06905.1]
GH24
  CJU64_07495 [ATB08035.1]
  CJU64_04235 [ATB07465.1]
  CJU64_26175 [ATB11406.1]
  CJU64_15530 [ATB09482.1]
GH25
  CJU64_12805 [ATB08980.1]
GH31
  CJU64_23050 [ATB10841.1]
  CJU64_21760 [ATB10615.1]
GH32
  CJU64_14095 [ATB09220.1]
GH37
  CJU64_06970 (TreA) [ATB07952.1]
  CJU64_20950 (TreF) [ATB10470.1]
GH38
  CJU64_03840 [ATB07396.1]
GH63
  CJU64_18425 [ATB10012.1]
GH65
  CJU64_07980 [ATB08124.1]
GH73
  CJU64_06115 (FlgJ) [ATB07802.1]
GH77
  CJU64_20155 [ATB10325.1]
GH102
  CJU64_16610 [ATB09680.1]
GH103
  CJU64_15900 [ATB09547.1]
GH104
  CJU64_12635 [ATB08946.1]
GH108
  CJU64_09265 [ATB08351.1]
GH186
  CJU64_05955 (MdoG) [ATB11502.1]
  CJU64_08365 (MdoD) [ATB08197.1]
GHnc
  CJU64_27725 [ATB11922.1]
  CJU64_26585 [ATB11678.1]
  CJU64_21275 [ATB10526.1]
  CJU64_06195 [ATB07818.1]
GT2
  CJU64_01965 [ATB07054.1]
  CJU64_21035 (BcsA) [ATB10484.1]
  CJU64_05960 [ATB07772.1]
  CJU64_12395 [ATB08900.1]
  CJU64_12255 [ATB08872.1]
  CJU64_12375 [ATB08896.1]
  CJU64_13580 [ATB09125.1]
  CJU64_05790 (PgaC) [ATB07745.1]
  CJU64_21560 [ATB10576.1]
GT4
  CJU64_12245 [ATB08871.1]
  CJU64_12350 (WcaI) [ATB08891.1]
  CJU64_21600 [ATB10584.1]
  CJU64_12320 (WcaL) [ATB08885.1]
  CJU64_21625 [ATB10589.1]
  CJU64_12240 [ATB08870.1]
GT5
  CJU64_20235 [ATB10339.1]
GT8
  CJU64_21615 [ATB10587.1]
  CJU64_21605 [ATB10585.1]
GT9
  CJU64_21585 [ATB10581.1]
  CJU64_21630 [ATB10590.1]
  CJU64_21590 [ATB10582.1]
GT19
  CJU64_00940 [ATB06878.1]
GT20
  CJU64_11210 [ATB08704.1]
GT26
  CJU64_22605 [ATB10764.1]
GT28
  CJU64_00460 (MurG) [ATB06785.1]
GT30
  CJU64_21635 [ATB10591.1]
GT35
  CJU64_20230 [ATB10338.1]
  CJU64_20160 [ATB10326.1]
GT51
  CJU64_14875 [ATB09361.1]
  CJU64_00770 (MrcB) [ATB06845.1]
  CJU64_20035 [ATB10305.1]
  CJU64_19105 [ATB10135.1]
GT56
  CJU64_22595 [ATB10762.1]
GT83
  CJU64_13595 [ATB09128.1]
GT119
  CJU64_03345 [ATB07311.1]
  CJU64_00455 [ATB06784.1]
GT120
  CJU64_22600 [ATB10763.1]
GT121
  CJU64_21595 [ATB10583.1]
GTnc
  CJU64_12385 (WcaC) [ATB08898.1]
CE4+GH153
  CJU64_05795 (PgaB) [ATB07746.1]
CE8
  CJU64_04060 [ATB07431.1]
CE9
  CJU64_03555 [ATB07345.1]
  CJU64_18730 (NagA) [ATB10066.1]
CE11
  CJU64_00490 (LpxC) [ATB06791.1]
CEnc
  CJU64_25395 [ATB11264.1]
CBM34+GH13
  CJU64_02170 [ATB07092.1]
CBM48+GH13
  CJU64_20250 [ATB10342.1]
  CJU64_20245 [ATB10341.1]
CBM50
  CJU64_11005 [ATB08667.1]
  CJU64_16225 [ATB09605.1]
  CJU64_15725 [ATB09517.1]
  CJU64_16940 [ATB09734.1]